Pathway: Cysteine and methionine metabolism - Pampinifervens diazotrophicum
KEGG pathway pdiz00270
Organism: Pampinifervens diazotrophicum (Prokaryotes > Bacteria > Aquificota > Pampinifervens)
Derived from the reference map by orthology, which does not show that the pathway is active here.
Only part of this genome's gene assignments is listed here.
Class: Metabolism > Amino acid metabolism

Reactions
  S-Adenosyl-L-methionine => S-Adenosylmethioninamine. S-Adenosyl-L-methionine + H+ <=> S-Adenosylmethioninamine + CO2 (R00178, EC 4.1.1.50). Catalysed by S-adenosylmethionine decarboxylase: speD (IAE16_07570).
  S-Adenosylmethioninamine => 5'-Methylthioadenosine. S-Adenosylmethioninamine + Putrescine <=> 5'-Methylthioadenosine + Spermidine (R01920, EC 2.5.1.16). Catalysed by spermidine synthase: speE (IAE16_02555).
  S-Methyl-5-thio-D-ribose 1-phosphate <=> S-Methyl-5-thio-D-ribulose 1-phosphate (R04420, EC 5.3.1.23). Catalysed by methylthioribose-1-phosphate isomerase: mtnA (IAE16_02300).
  2,3-Diketo-5-methylthiopentyl-1-phosphate => 1,2-Dihydroxy-5-(methylthio)pent-1-en-3-one. 2,3-Diketo-5-methylthiopentyl-1-phosphate + H2O <=> 1,2-Dihydroxy-5-(methylthio)pent-1-en-3-one + Orthophosphate (R07395, EC 3.1.3.77). Catalysed by enolase-phosphatase E1: mtnC (IAE16_06310).
  L-Aspartate => 4-Phospho-L-aspartate. ATP + L-Aspartate <=> ADP + 4-Phospho-L-aspartate (R00480, EC 2.7.2.4). Catalysed by aspartate kinase: IAE16_09470.
  4-Phospho-L-aspartate => L-Aspartate 4-semialdehyde. L-Aspartate 4-semialdehyde + Orthophosphate + NADP+ <=> 4-Phospho-L-aspartate + NADPH + H+ (R02291, EC 1.2.1.11). Catalysed by aspartate-semialdehyde dehydrogenase: asd (IAE16_04820).
  L-Homoserine => O-Phospho-L-homoserine. ATP + L-Homoserine <=> ADP + O-Phospho-L-homoserine (R01771, EC 2.7.1.39). Catalysed by homoserine kinase: thrB (IAE16_00755).
  L-Homocysteine => L-Methionine. 5-Methyltetrahydropteroyltri-L-glutamate + L-Homocysteine <=> Tetrahydropteroyltri-L-glutamate + L-Methionine (R04405, EC 2.1.1.14). Catalysed by 5-methyltetrahydropteroyltriglutamate--homocysteine methyltransferase: metE (IAE16_05410).
  S-Adenosyl-L-homocysteine => L-Homocysteine. S-Adenosyl-L-homocysteine + H2O <=> Adenosine + L-Homocysteine (R00192, EC 3.13.2.1). Catalysed by adenosylhomocysteinase: ahcY (IAE16_06890).
  5'-S-Methyl-5'-thioinosine => S-Methyl-5-thio-D-ribose 1-phosphate. 5'-S-Methyl-5'-thioinosine + Orthophosphate <=> Hypoxanthine + S-Methyl-5-thio-D-ribose 1-phosphate (R09668, EC 2.4.2.44). Catalysed by 5'-methylthioinosine phosphorylase: mtnP (IAE16_02525).
  2-Oxobutanoate <=> (S)-2-Aminobutanoate. (S)-2-Aminobutanoate + 2-Oxoglutarate <=> 2-Oxobutanoate + L-Glutamate (R10991, EC 2.6.1.42). Catalysed by branched-chain amino acid aminotransferase: ilvE (IAE16_02430).
  3-Sulfino-L-alanine => 3-Sulfinylpyruvate. 3-Sulfino-L-alanine + 2-Oxoglutarate <=> 3-Sulfinylpyruvate + L-Glutamate (R02619, EC 2.6.1.1). Catalysed by aspartate aminotransferase: IAE16_07530.
  L-Cysteine <=> Mercaptopyruvate. L-Cysteine + 2-Oxoglutarate <=> Mercaptopyruvate + Glutamate (R00896, EC 2.6.1.1). Catalysed by aspartate aminotransferase: IAE16_07530.
  L-Cysteate <=> 3-Sulfopyruvate. L-Cysteate + 2-Oxoglutarate <=> 3-Sulfopyruvate + L-Glutamate (R02433, EC 2.6.1.1). Catalysed by aspartate aminotransferase: IAE16_07530.
  3-Phosphonooxypyruvate <=> 3-Phospho-D-glycerate. 3-Phospho-D-glycerate + NAD+ <=> 3-Phosphonooxypyruvate + NADH + H+ (R01513, EC 1.1.1.95). Catalysed by D-3-phosphoglycerate dehydrogenase / 2-oxoglutarate reductase: serA (IAE16_09730).
  O-Acetyl-L-serine => S-Sulfo-L-cysteine. O-Acetyl-L-serine + Thiosulfate <=> S-Sulfo-L-cysteine + Acetate (R03132, EC 2.5.1.144). Catalysed by S-sulfo-L-cysteine synthase (O-acetyl-L-serine-dependent): cysM (IAE16_08005).
